Organism: Trichosporon asahii var. asahii CBS 8904. Proteins placed by automatic annotation (unreviewed entries).

Sub-pathway: AMP from adenine
Step 1 of 1: adenine phosphoribosyltransferase (EC 2.4.2.7). Genes: A1Q2_07191 (K1V3I2)
  AMP + diphosphate = 5-phospho-alpha-D-ribose 1-diphosphate + adenine [RHEA:16609]

Sub-pathway: AMP from adenosine
Step 1 of 1: adenosine kinase (EC 2.7.1.20). Genes: A1Q2_07833 (K1VAL8)
  adenosine + ATP = AMP + ADP + H(+) [RHEA:20824]

Pathway: AMP biosynthesis via salvage pathway (purine metabolism) in Trichosporon asahii var. asahii CBS 8904.
